Tetrahydrofolate interconversion in Geosporobacter subterraneus DSM 17957

Class: One-carbon metabolism. Proteins placed by automatic annotation (unreviewed entries).

Member: glycine hydroxymethyltransferase (EC 2.1.2.1). Genes: glyA (SAMN02745975_00053, A0A1M6BTI7)
  (6R)-5,10-methylene-5,6,7,8-tetrahydrofolate + glycine + H2O = (6S)-5,6,7,8-tetrahydrofolate + L-serine [RHEA:15481]
Member: methylenetetrahydrofolate reductase (NADH) (EC 1.5.1.54); methylenetetrahydrofolate reductase [NAD(P)H] (EC 1.5.1.20). Genes: SAMN02745975_01267 (A0A1M6GH93)
  (6S)-5-methyl-5,6,7,8-tetrahydrofolate + NAD(+) = (6R)-5,10-methylene-5,6,7,8-tetrahydrofolate + NADH + H(+) [RHEA:19821]
Member: formate--tetrahydrofolate ligase (EC 6.3.4.3). Genes: fhs (SAMN02745975_01263, A0A1M6GGZ7)
  (6S)-5,6,7,8-tetrahydrofolate + formate + ATP = (6R)-10-formyltetrahydrofolate + ADP + phosphate [RHEA:20221]
Member: methylenetetrahydrofolate dehydrogenase (NADP(+)) (EC 1.5.1.5); methenyltetrahydrofolate cyclohydrolase (EC 3.5.4.9). Genes: folD (SAMN02745975_01265, A0A1M6GH71)
  (6R)-5,10-methylene-5,6,7,8-tetrahydrofolate + NADP(+) = (6R)-5,10-methenyltetrahydrofolate + NADPH [RHEA:22812]
  (6R)-5,10-methenyltetrahydrofolate + H2O = (6R)-10-formyltetrahydrofolate + H(+) [RHEA:23700]
